L-phenylalanine biosynthesis in Desulfosporosinus youngiae DSM 17734

Class: Amino-acid biosynthesis. Proteins placed by automatic annotation (unreviewed entries).

Sub-pathway: phenylpyruvate from prephenate
Step 1 of 1: prephenate dehydratase (EC 4.2.1.51). Genes: pheA (DesyoDRAFT_3204, H5XVT0)
  prephenate + H(+) = 3-phenylpyruvate + CO2 + H2O [RHEA:21648]
